Organism: Paenibacillus lentus. Proteins placed by automatic annotation (unreviewed entries).

Member: 6-carboxytetrahydropterin synthase (EC 4.1.2.50). Genes: queD (EIM92_20545, A0A3Q8S6D5)
  7,8-dihydroneopterin 3'-triphosphate + H2O = 6-carboxy-5,6,7,8-tetrahydropterin + triphosphate + acetaldehyde + 2 H(+) [RHEA:27966]
Member: 7-carboxy-7-deazaguanine synthase (EC 4.3.99.3). Genes: queE (EIM92_20550, A0A3S8RZH7)
  6-carboxy-5,6,7,8-tetrahydropterin + H(+) = 7-carboxy-7-carbaguanine + NH4(+) [RHEA:27974]
Member: 7-cyano-7-deazaguanine synthase (EC 6.3.4.20). Genes: queC (EIM92_20540, A0A3S8RZC5)
  7-carboxy-7-carbaguanine + NH4(+) + 2 ATP = 7-cyano-7-carbaguanine + 2 AMP + 2 diphosphate + 2 H(+) [RHEA:27982]

Pathway: 7-cyano-7-deazaguanine biosynthesis (purine metabolism) in Paenibacillus lentus.
